One subsystem of EMBL GEMs Desulfitobacterium dichloroeliminans LMG P 21439, a genome-scale metabolic model of Desulfitobacterium dichloroeliminans LMG P 21439: 13 reactions and 13 genes.
The model file names no subsystems; reactions are grouped by the subsystem or pathway that their identifiers have in BiGG, VMH, KEGG or MetaCyc, so a group may be only a fragment of its pathway.

1. Alanyl aminopeptidase (cys-gly), EC 3.4.13.18
   Cys-Gly + H2O -> L-Cysteine + Glycine  (cytosol)
   Genes: WP_015262887.1

2. Cysteine synthase  Thiosulfate, EC 2.5.1.47, 2.5.1.49, 4.2.99.8
   O-Acetyl-L-serine + Reduced thioredoxin + Thiosulfate <-> Acetate + L-Cysteine + H+ + Sulfite + Oxidized thioredoxin  (cytosol)
   Genes: WP_015261609.1

3. Cysteine Desulfhydrase, EC 4.4.1.8
   L-Cysteine + H2O -> Hydrogen sulfide + Ammonium + Pyruvate  (cytosol)
   Genes: WP_015260760.1 or WP_015260885.1

4. Cysteine synthase, EC 2.5.1.65
   O-Acetyl-L-serine + Hydrogen sulfide -> Acetate + L-Cysteine + H+  (cytosol)
   Genes: WP_015261447.1 or WP_015261609.1

5. Cysteine desulfurase
   L-Cysteine -> L-Alanine + Sulfur  (cytosol)
   Genes: WP_015262887.1

6. Cysteine transaminase, EC 2.6.1.3
   2-Oxoglutarate + L-Cysteine <-> L-Glutamate + Mercaptopyruvate  (cytosol)
   Genes: WP_015262588.1

7. Cysteine synthase, EC 2.5.1.47, 2.5.1.65
   O-Acetyl-L-serine + Hydrogen sulfide -> Acetate + L-Cysteine  (cytosol)
   Genes: WP_015261609.1

8. Sulfate adenyltransferase, EC 2.7.7.4
   ATP + GTP + H2O + Sulfate -> Adenosine 5'-phosphosulfate + GDP + Phosphate + Diphosphate  (cytosol)
   Genes: WP_015260983.1

9. Adenylyl-sulfate kinase, EC 2.7.1.25
   Adenosine 5'-phosphosulfate + ATP -> ADP + H+ + 3'-Phosphoadenylyl sulfate  (cytosol)

10. Phosphoadenylyl-sulfate reductase (thioredoxin), EC 1.8.4.8
   3'-Phosphoadenylyl sulfate + Reduced thioredoxin -> 2 H+ + Adenosine 3',5'-bisphosphate + Sulfite + Oxidized thioredoxin  (cytosol)
   Genes: WP_015261291.1 or WP_015262890.1

11. 3',5'-bisphosphate nucleotidase, EC 3.1.3.7
   H2O + Adenosine 3',5'-bisphosphate -> AMP + Phosphate  (cytosol)
   Genes: WP_015262478.1

12. Serine O-acetyltransferase, EC 2.3.1.30
   Acetyl-CoA + L-Serine <-> O-Acetyl-L-serine + CoA  (cytosol)
   Genes: WP_015263566.1 or WP_041219208.1

13. O-acetyl-L-serine sulfhydrylase, EC 2.5.1.47
   O-Acetyl-L-serine + Thiosulfate -> Acetate + S-Sulfo-L-cysteine  (cytosol)
   Genes: WP_015261609.1 or WP_015263244.1

Subsystem: Cysteine Metabolism